One subsystem of Gut microbiome atlas model msp_0239, a genome-scale metabolic model of Sutterellaceae bacterium 4NBBH2 (metagenomic species pangenome msp_0239): 7 reactions.
The model file names no subsystems; reactions are grouped by the subsystem or pathway that their identifiers have in BiGG, VMH, KEGG or MetaCyc, so a group may be only a fragment of its pathway.

reaction | equation | compartment | EC | gene rule | PMID
S-Formylglutathione hydrolase | H2O + S-Formylglutathione -> GSH + Formate + H+ | cytosol | 3.1.2.12 | - | -
Formate:NADP+ oxidoreductase | NADP + Formate -> NADPH + CO2 | cytosol | 1.2.1.43 | - | -
rxn07849 | H2O + Formylmethanofuran <-> Formate + Methanofuran | cytosol | 1.2.99.5 | - | -
Hydrogen:(acceptor) oxidoreductase | Coenzyme F420 + H2 -> Reduced coenzyme F420 | cytosol | 1.12.98.1 | - | -
ATP:D-fructose-6-phosphate 1-phosphotransferase | ATP + D-fructose-6-phosphate -> ADP + D-fructose-1,6-bisphosphate | cytosol | 2.7.1.11 | - | -
D-Fructose-1,6-bisphosphate 1-phosphohydrolase | H2O + D-fructose-1,6-bisphosphate -> Phosphate + H+ + D-fructose-6-phosphate | cytosol | 3.1.3.11 | - | -
D-Fructose-1,6-bisphosphate D-glyceraldehyde-3-phosphate-lyase | D-fructose-1,6-bisphosphate <-> Glycerone-phosphate + Glyceraldehyde3-phosphate | cytosol | 4.1.2.13 | - | -

Subsystem: Methane metabolism